A KEGG organism pathway
Organism: Salipaludibacillus sp. LMS25 (Prokaryotes > Bacteria > Bacilli > Salipaludibacillus)
Projected from a reference pathway through KEGG orthologs, so not all of it need apply to this organism.

Reaction sequence 1
(1) Phosphoenolpyruvate + D-Erythrose 4-phosphate => 2-Dehydro-3-deoxy-D-arabino-heptonate 7-phosphate. Phosphoenolpyruvate + D-Erythrose 4-phosphate + H2O <=> 2-Dehydro-3-deoxy-D-arabino-heptonate 7-phosphate + Orthophosphate (R01826, EC 2.5.1.54). Catalysed by 3-deoxy-7-phosphoheptulonate synthase / chorismate mutase: MM221_03310.
(2) 2-Dehydro-3-deoxy-D-arabino-heptonate 7-phosphate => 3-Dehydroquinate. 2-Dehydro-3-deoxy-D-arabino-heptonate 7-phosphate <=> 3-Dehydroquinate + Orthophosphate (R03083, EC 4.2.3.4). Catalysed by 3-dehydroquinate synthase: aroB (MM221_19120).
(3) 3-Dehydroquinate <=> 3-Dehydroshikimate. 3-Dehydroquinate <=> 3-Dehydroshikimate + H2O (R03084, EC 4.2.1.10). Catalysed by 3-dehydroquinate dehydratase I: aroD (MM221_13245).
(4) 3-Dehydroshikimate <=> Shikimate. Shikimate + NADP+ <=> 3-Dehydroshikimate + NADPH + H+ (R02413, EC 1.1.1.25). Catalysed by shikimate dehydrogenase: aroE (MM221_17530).
(5) Shikimate => Shikimate 3-phosphate. ATP + Shikimate <=> ADP + Shikimate 3-phosphate (R02412, EC 2.7.1.71). Catalysed by shikimate kinase: MM221_13240.
(6) Shikimate 3-phosphate <=> 5-O-(1-Carboxyvinyl)-3-phosphoshikimate. Phosphoenolpyruvate + Shikimate 3-phosphate <=> Orthophosphate + 5-O-(1-Carboxyvinyl)-3-phosphoshikimate (R03460, EC 2.5.1.19). Catalysed by 3-phosphoshikimate 1-carboxyvinyltransferase: aroA (MM221_19170).
(7) 5-O-(1-Carboxyvinyl)-3-phosphoshikimate => Chorismate. 5-O-(1-Carboxyvinyl)-3-phosphoshikimate <=> Chorismate + Orthophosphate (R01714, EC 4.2.3.5). Catalysed by chorismate synthase: aroC (MM221_19115).

Reaction sequence 2
(1) Chorismate <=> Prephenate (R01715, EC 5.4.99.5). Catalysed by chorismate mutase: aroH (MM221_19125); chorismate mutase: MM221_16960; 3-deoxy-7-phosphoheptulonate synthase / chorismate mutase: MM221_03310.
(2) Prephenate => Phenylpyruvate. Prephenate <=> Phenylpyruvate + H2O + CO2 (R01373, EC 4.2.1.51). Catalysed by prephenate dehydratase: pheA (MM221_16965).
(3) Phenylpyruvate <=> L-Phenylalanine. L-Phenylalanine + 2-Oxoglutarate <=> Phenylpyruvate + L-Glutamate (R00694, EC 2.6.1.1, 2.6.1.9). Catalysed by aspartate aminotransferase: MM221_19300; histidinol-phosphate aminotransferase: hisC (MM221_19160).

Reaction sequence 3
(1) Chorismate <=> Prephenate. Reaction R01715 (aroH, MM221_16960, MM221_03310), as in step 1 of reaction sequence 2.
(2) Prephenate <=> 3-(4-Hydroxyphenyl)pyruvate. Prephenate + NAD+ <=> 3-(4-Hydroxyphenyl)pyruvate + CO2 + NADH + H+ (R01728, EC 1.3.1.12). Catalysed by prephenate dehydrogenase: MM221_19165.
(3) 3-(4-Hydroxyphenyl)pyruvate <=> L-Tyrosine. L-Tyrosine + 2-Oxoglutarate <=> 3-(4-Hydroxyphenyl)pyruvate + L-Glutamate (R00734, EC 2.6.1.1, 2.6.1.9). Catalysed by aspartate aminotransferase: MM221_19300; histidinol-phosphate aminotransferase: hisC.

Further reactions
  Chorismate => Anthranilate. Chorismate + Ammonia <=> Anthranilate + Pyruvate + H2O (R00985, EC 4.1.3.27). Catalysed by anthranilate synthase component I: trpE (MM221_19130).
  Chorismate => Anthranilate. Chorismate + L-Glutamine <=> Anthranilate + Pyruvate + L-Glutamate (R00986, EC 4.1.3.27). Catalysed by anthranilate synthase component I: trpE.
  Anthranilate <=> N-(5-Phospho-D-ribosyl)anthranilate. N-(5-Phospho-D-ribosyl)anthranilate + Diphosphate <=> Anthranilate + 5-Phospho-alpha-D-ribose 1-diphosphate (R01073, EC 2.4.2.18). Catalysed by anthranilate phosphoribosyltransferase: trpD (MM221_19135).
  1-(2-Carboxyphenylamino)-1-deoxy-D-ribulose 5-phosphate <=> Indoleglycerol phosphate. 1-(2-Carboxyphenylamino)-1-deoxy-D-ribulose 5-phosphate <=> Indoleglycerol phosphate + CO2 + H2O (R03508, EC 4.1.1.48). Catalysed by indole-3-glycerol phosphate synthase: trpC (MM221_19140).
  Indoleglycerol phosphate <=> L-Tryptophan. L-Serine + Indoleglycerol phosphate <=> L-Tryptophan + D-Glyceraldehyde 3-phosphate + H2O (R02722, EC 4.2.1.20). Catalysed by tryptophan synthase alpha chain: trpA (MM221_19155); tryptophan synthase beta chain: trpB (MM221_19150).
  L-Arogenate => L-Phenylalanine. L-Arogenate <=> L-Phenylalanine + H2O + CO2 (R00691, EC 4.2.1.51). Catalysed by prephenate dehydratase: pheA.
  Indoleglycerol phosphate <=> Indole. Indoleglycerol phosphate <=> Indole + D-Glyceraldehyde 3-phosphate (R02340, EC 4.2.1.20). Catalysed by tryptophan synthase alpha chain: trpA; tryptophan synthase beta chain: trpB.
  Indole => L-Tryptophan. L-Serine + Indole <=> L-Tryptophan + H2O (R00674, EC 4.2.1.20). Catalysed by tryptophan synthase alpha chain: trpA; tryptophan synthase beta chain: trpB.

Name of this pathway: Phenylalanine, tyrosine and tryptophan biosynthesis - Salipaludibacillus sp. LMS25
KEGG pathway slms00400
Class: Metabolism > Amino acid metabolism

Modules complete in this genome
  Shikimate pathway, phosphoenolpyruvate + erythrose-4P => chorismate (M00022)
